Pathway: Lysine biosynthesis - Fusarium oxysporum
KEGG pathway fox00300
Organism: Fusarium oxysporum (Eukaryotes > Fungi > Ascomycetes > Sordariomycetes)
The steps and any description are KEGG's general ones. This genome's genes are matched to them by orthology.
Class: Metabolism > Amino acid metabolism

Lysine biosynthesis, AAA pathway, 2-oxoglutarate => 2-aminoadipate => lysine (module M00030, complete in this genome)
1. 2-Oxoglutarate + Acetyl-CoA => (R)-2-Hydroxybutane-1,2,4-tricarboxylate. Acetyl-CoA + H2O + 2-Oxoglutarate <=> (R)-2-Hydroxybutane-1,2,4-tricarboxylate + CoA (R00271, EC 2.3.3.14). Catalysed by homocitrate synthase: FOXG_01149, FOXG_01159.
2. (R)-2-Hydroxybutane-1,2,4-tricarboxylate <=> (Z)-But-1-ene-1,2,4-tricarboxylate. (R)-2-Hydroxybutane-1,2,4-tricarboxylate <=> (Z)-But-1-ene-1,2,4-tricarboxylate + H2O (R03444, EC 4.2.1.-). Catalysed by homoaconitase: FOXG_05207.
3. (Z)-But-1-ene-1,2,4-tricarboxylate <=> Homoisocitrate. Homoisocitrate <=> (Z)-But-1-ene-1,2,4-tricarboxylate + H2O (R04371, EC 4.2.1.36). Catalysed by homoaconitate hydratase: FOXG_12892.
4. Homoisocitrate <=> 2-Oxoadipate. Homoisocitrate + NAD+ <=> 2-Oxoadipate + CO2 + NADH + H+ (R01934, EC 1.1.1.87). Catalysed by homoisocitrate dehydrogenase: FOXG_11323.
5. 2-Oxoadipate <=> L-2-Aminoadipate. L-2-Aminoadipate + 2-Oxoglutarate <=> 2-Oxoadipate + L-Glutamate (R01939, EC 2.6.1.39). Catalysed by aromatic amino acid aminotransferase I / 2-aminoadipate transaminase: FOXG_00100, FOXG_05640, FOXG_09911.
6. L-2-Aminoadipate => L-2-Aminoadipate adenylate. L-2-Aminoadipate + ATP <=> L-2-Aminoadipate adenylate + Diphosphate (R03098, EC 1.2.1.95). Catalysed by L-2-aminoadipate reductase: FOXG_01867, FOXG_11115.
7. L-2-Aminoadipate adenylate => alpha-Aminoadipoyl-S-acyl enzyme. L-2-Aminoadipate adenylate + Holo-Lys2 <=> alpha-Aminoadipoyl-S-acyl enzyme + AMP (R04863, EC 1.2.1.95). Catalysed by L-2-aminoadipate reductase: FOXG_01867, FOXG_11115.
8. alpha-Aminoadipoyl-S-acyl enzyme => L-2-Aminoadipate 6-semialdehyde. alpha-Aminoadipoyl-S-acyl enzyme + NADPH + H+ <=> L-2-Aminoadipate 6-semialdehyde + Holo-Lys2 + NADP+ (R04390, EC 1.2.1.95). Catalysed by L-2-aminoadipate reductase: FOXG_01867, FOXG_11115.
9. L-2-Aminoadipate 6-semialdehyde <=> N6-(L-1,3-Dicarboxypropyl)-L-lysine. N6-(L-1,3-Dicarboxypropyl)-L-lysine + NADP+ + H2O <=> L-Glutamate + L-2-Aminoadipate 6-semialdehyde + NADPH + H+ (R02315, EC 1.5.1.10). Catalysed by saccharopine dehydrogenase (NADP+, L-glutamate forming): FOXG_00713.
10. N6-(L-1,3-Dicarboxypropyl)-L-lysine <=> L-Lysine. N6-(L-1,3-Dicarboxypropyl)-L-lysine + NAD+ + H2O <=> L-Lysine + 2-Oxoglutarate + NADH + H+ (R00715, EC 1.5.1.7). Catalysed by saccharopine dehydrogenase (NAD+, L-lysine forming): FOXG_12862.

Further reactions
  L-Aspartate => 4-Phospho-L-aspartate. ATP + L-Aspartate <=> ADP + 4-Phospho-L-aspartate (R00480, EC 2.7.2.4). Catalysed by aspartate kinase: FOXG_01470, FOXG_15247.
  4-Phospho-L-aspartate => L-Aspartate 4-semialdehyde. L-Aspartate 4-semialdehyde + Orthophosphate + NADP+ <=> 4-Phospho-L-aspartate + NADPH + H+ (R02291, EC 1.2.1.11). Catalysed by aspartate-semialdehyde dehydrogenase: FOXG_03301.
  L-Aspartate 4-semialdehyde => (2S,4S)-4-Hydroxy-2,3,4,5-tetrahydrodipicolinate. L-Aspartate 4-semialdehyde + Pyruvate <=> (2S,4S)-4-Hydroxy-2,3,4,5-tetrahydrodipicolinate + H2O (R10147, EC 4.3.3.7). Catalysed by 4-hydroxy-tetrahydrodipicolinate synthase: FOXG_08727.
  L-Homoserine <=> L-Aspartate 4-semialdehyde. L-Homoserine + NAD+ <=> L-Aspartate 4-semialdehyde + NADH + H+ (R01773, EC 1.1.1.3). Catalysed by homoserine dehydrogenase: FOXG_05956.
  L-Homoserine <=> L-Aspartate 4-semialdehyde. L-Homoserine + NADP+ <=> L-Aspartate 4-semialdehyde + NADPH + H+ (R01775, EC 1.1.1.3). Catalysed by homoserine dehydrogenase: FOXG_05956.

Modules complete in this genome
  Lysine biosynthesis, AAA pathway, 2-oxoglutarate => 2-aminoadipate => lysine (M00030)
  Lysine biosynthesis, 2-oxoglutarate => 2-oxoadipate (M00433)
